# Oxidative phosphorylation - Helicobacter felistomachi
KEGG pathway hfi00190
Organism: Helicobacter felistomachi (Prokaryotes > Bacteria > Campylobacterota > Helicobacter)
The steps and any description are KEGG's general ones. This genome's genes are matched to them by orthology.
Only part of this genome's gene assignments is listed here.
Class: Metabolism > Energy metabolism

[Reactions]
- Succinate + Quinone => Fumarate + Hydroquinone. Quinone + Succinate <=> Hydroquinone + Fumarate (R02164, EC 1.3.5.1). Catalysed by succinate dehydrogenase iron-sulfur subunit: frdB (NHP21005_08230); succinate dehydrogenase subunit C: frdC (NHP21005_08210).
- Ubiquinone + NADH + H+ => Ubiquinol + NAD+. Ubiquinone + NADH + H+ + 4 H+ <=> Ubiquinol + NAD+ + 4 H+ (R11945, EC 7.1.1.2). Catalysed by NADH-quinone oxidoreductase subunit B: nuoB (NHP21005_07940); NADH-quinone oxidoreductase subunit D: nuoD (NHP21005_07920); NADH-quinone oxidoreductase subunit E: nuoE (NHP21005_07910); NADH-quinone oxidoreductase subunit G: NQO3 (NHP21005_07900); NADH-quinone oxidoreductase subunit H: nuoH (NHP21005_07890); NADH-quinone oxidoreductase subunit I: nuoI (NHP21005_07880); NADH-quinone oxidoreductase subunit J: nuoJ (NHP21005_07870); NADH-quinone oxidoreductase subunit K: nuoK (NHP21005_07860); NADH-quinone oxidoreductase subunit L: NQO12 (NHP21005_07850); NADH-quinone oxidoreductase subunit M: NQO13 (NHP21005_07840); NADH-quinone oxidoreductase subunit N: nuoN (NHP21005_07830).

[Other genes on the map]
- fixN (NHP21005_16760): cytochrome c oxidase cbb3-type subunit I [K00404; EC 7.1.1.9]
- fixP (NHP21005_16720): cytochrome c oxidase cbb3-type subunit III [K00406]
- CcoQ (NHP21005_16730): cytochrome c oxidase cbb3-type subunit IV [K00407]
- fbcF (NHP21005_05080): ubiquinol-cytochrome c reductase iron-sulfur subunit [K00411; EC 7.1.1.8]
- ppa (NHP21005_05660): inorganic pyrophosphatase [K01507; EC 3.6.1.1]
- atpB (NHP21005_04220): F-type H+-transporting ATPase subunit a [K02108]
- atpF_1 (NHP21005_05450): F-type H+-transporting ATPase subunit b [K02109]
- atpF_2 (NHP21005_05460): F-type H+-transporting ATPase subunit b [K02109]
- atpE (NHP21005_18020): F-type H+-transporting ATPase subunit c [K02110]
- atpA (NHP21005_05480): F-type H+/Na+-transporting ATPase subunit alpha [K02111; EC 7.1.2.2, 7.2.2.1]
- atpD (NHP21005_05500): F-type H+/Na+-transporting ATPase subunit beta [K02112; EC 7.1.2.2, 7.2.2.1]
- atpC (NHP21005_05510): F-type H+-transporting ATPase subunit epsilon [K02114]
- atpG (NHP21005_05490): F-type H+-transporting ATPase subunit gamma [K02115]

[Modules complete in this genome]
- Cytochrome c oxidase, cbb3-type (M00156)
- F-type ATPase, prokaryotes and chloroplasts (M00157)
